Organism: Zostera marina
Source: MapMan bin assignment (PLAZA 5.0)

Genes assigned to this bin (1):
- Zosma01g38100

MapMan bin: Cellular respiration > tricarboxylic acid cycle > succinyl-CoA ligase heterodimer > subunit beta
Identifier: 2.3.5.2
Parent bin: Cellular respiration > tricarboxylic acid cycle > succinyl-CoA ligase heterodimer
